25 > 1 > 4 > 1
Solanum tuberosum, MapMan bin assignment (Mercator4 v7, UniTato)

Identifier: 25.1.4.1
Parent bin: 25 > 1 > 4
Child terms with annotated genes: 25 > 1 > 4 > 1 > 1 (3); 25 > 1 > 4 > 1 > 2 (1)

25 > 1 > 4 > 1 > 1 (3):
Soltu.DM.05G020950 Soltu.DM.04G008860 Soltu.DM.11G001770

25 > 1 > 4 > 1 > 2 (1):
Soltu.DM.01G023770
